A KEGG organism pathway
Organism: Ligilactobacillus faecis (Prokaryotes > Bacteria > Bacilli > Ligilactobacillus)
The steps and any description are KEGG's general ones. This genome's genes are matched to them by orthology.

## Reactions
- di-trans,poly-cis-Undecaprenyl diphosphate => di-trans,poly-cis-Undecaprenyl phosphate. di-trans,poly-cis-Undecaprenyl diphosphate + H2O <=> di-trans,poly-cis-Undecaprenyl phosphate + Orthophosphate (R05627, EC 3.6.1.27). Catalysed by undecaprenyl-diphosphatase: QFX10_06220.
- D-Alanine + (DAG)1 (Glc)2 (GlcNAc)1 (Gro)2 (*)1 (P)2 => (Ala)1 (DAG)1 (Glc)2 (GlcNAc)1 (Gro)2 (*)1 (P)2. ATP + D-Alanine + G13185 <=> AMP + Diphosphate + G13186 (R12812, EC 6.1.1.13). Catalysed by D-alanine--poly(phosphoribitol) ligase subunit 1: dltA (QFX10_09500); membrane protein involved in D-alanine export: dltB (QFX10_09495); D-alanine transfer protein: dltD (QFX10_09485); D-alanine--poly(phosphoribitol) ligase subunit 2: dltC (QFX10_09490).
- D-Alanine + (DAG)1 (Gal)2 (Glc)1 (Gro)2 (*)1 (P)2 => (Ala)1 (DAG)1 (Gal)2 (Glc)1 (Gro)2 (*)1 (P)2. ATP + D-Alanine + G13192 <=> AMP + Diphosphate + G13193 (R12904, EC 6.1.1.13). Catalysed by D-alanine--poly(phosphoribitol) ligase subunit 1: dltA; membrane protein involved in D-alanine export: dltB; D-alanine transfer protein: dltD; D-alanine--poly(phosphoribitol) ligase subunit 2: dltC.
- UDP-N-acetyl-D-glucosamine + di-trans,poly-cis-Undecaprenyl phosphate => N-Acetyl-alpha-D-glucosaminyl-diphospho-ditrans,octacis-undecaprenol. UDP-N-acetyl-D-glucosamine + di-trans,poly-cis-Undecaprenyl phosphate <=> N-Acetyl-alpha-D-glucosaminyl-diphospho-ditrans,octacis-undecaprenol + UMP (R12859, EC 2.7.8.33). Catalysed by UDP-GlcNAc:undecaprenyl-phosphate/decaprenyl-phosphate GlcNAc-1-phosphate transferase: QFX10_07255.
- N-Acetyl-alpha-D-glucosaminyl-diphospho-ditrans,octacis-undecaprenol + UDP-N-acetyl-D-mannosamine => N-Acetyl-beta-D-mannosaminyl-(1->4)-N-acetyl-alpha-D-glucosaminyl-diphospho-ditrans,octacis-undecaprenol. UDP-N-acetyl-D-mannosamine + N-Acetyl-alpha-D-glucosaminyl-diphospho-ditrans,octacis-undecaprenol <=> N-Acetyl-beta-D-mannosaminyl-(1->4)-N-acetyl-alpha-D-glucosaminyl-diphospho-ditrans,octacis-undecaprenol + UDP (R06129, EC 2.4.1.187). Catalysed by N-acetylglucosaminyldiphosphoundecaprenol N-acetyl-beta-D-mannosaminyltransferase: QFX10_05510.
- PolyGroP-WTA + UDP-D-glucose => alpha-Glycosylated WTA. n UDP-D-glucose + PolyGroP-WTA <=> n UDP + alpha-Glycosylated WTA (R12862, EC 2.4.1.52). Catalysed by poly(glycerol-phosphate) alpha-glucosyltransferase: asp1 (QFX10_06120), QFX10_06125.
- D-Alanine + alpha-Glycosylated WTA => (Ala)1 (Glc)1 (GlcNAc)1 (Gro)2 (ManNAc)1 (*)1 (P)2 (PP-Und)1. ATP + D-Alanine + alpha-Glycosylated WTA <=> AMP + Diphosphate + G13180 (R12863, EC 6.1.1.13). Catalysed by D-alanine--poly(phosphoribitol) ligase subunit 1: dltA; membrane protein involved in D-alanine export: dltB; D-alanine transfer protein: dltD; D-alanine--poly(phosphoribitol) ligase subunit 2: dltC.
- D-Alanine + beta-Glycosylated WTA => (Ala)1 (Glc)1 (GlcNAc)1 (Gro)1 (ManNAc)1 (Rib-ol)2 (*)1 (P)3 (PP-Und)1. ATP + D-Alanine + beta-Glycosylated WTA <=> AMP + Diphosphate + G13171 (R12867, EC 6.1.1.13). Catalysed by D-alanine--poly(phosphoribitol) ligase subunit 1: dltA; membrane protein involved in D-alanine export: dltB; D-alanine transfer protein: dltD; D-alanine--poly(phosphoribitol) ligase subunit 2: dltC.
- D-Alanine + alpha-O-GlcNAcylated WTA => (Ala)1 (GlcNAc)2 (Gro)2 (ManNAc)1 (Rib-ol)1 (*)1 (P)3 (PP-Und)1. ATP + D-Alanine + alpha-O-GlcNAcylated WTA <=> AMP + Diphosphate + G13175 (R12871, EC 6.1.1.13). Catalysed by D-alanine--poly(phosphoribitol) ligase subunit 1: dltA; membrane protein involved in D-alanine export: dltB; D-alanine transfer protein: dltD; D-alanine--poly(phosphoribitol) ligase subunit 2: dltC.
- D-Alanine + beta-O-GlcNAcylated WTA => (Ala)1 (GlcNAc)2 (Gro)2 (ManNAc)1 (Rib-ol)1 (*)1 (P)3 (PP-Und)1. ATP + D-Alanine + beta-O-GlcNAcylated WTA <=> AMP + Diphosphate + G13177 (R12873, EC 6.1.1.13). Catalysed by D-alanine--poly(phosphoribitol) ligase subunit 1: dltA; membrane protein involved in D-alanine export: dltB; D-alanine transfer protein: dltD; D-alanine--poly(phosphoribitol) ligase subunit 2: dltC.
- D-Alanine + (GlcNAc)2 (Gro)2 (ManNAc)1 (Rib-ol)1 (*)1 (P)3 (PP-Und)1 => (Ala)1 (GlcNAc)2 (Gro)2 (ManNAc)1 (Rib-ol)1 (*)1 (P)3 (PP-Und)1. ATP + D-Alanine + G13178 <=> AMP + Diphosphate + G13179 (R12875, EC 6.1.1.13). Catalysed by D-alanine--poly(phosphoribitol) ligase subunit 1: dltA; membrane protein involved in D-alanine export: dltB; D-alanine transfer protein: dltD; D-alanine--poly(phosphoribitol) ligase subunit 2: dltC.
- Phosphatidylglycerol + Glc2-DAG => GroP-Glc2DAG. Phosphatidylglycerol + Glc2-DAG <=> 1,2-Diacyl-sn-glycerol + GroP-Glc2DAG (R12900, EC 2.7.8.20). Catalysed by lipoteichoic acid synthase: QFX10_00830, QFX10_01115.
- Phosphatidylglycerol + GroP-Glc2DAG => Polyglycerolphosphate lipoteichoic acid. n Phosphatidylglycerol + GroP-Glc2DAG <=> n 1,2-Diacyl-sn-glycerol + Polyglycerolphosphate lipoteichoic acid (R12901). Catalysed by lipoteichoic acid synthase: QFX10_00830, QFX10_01115.
- UDP-D-glucose + 1,2-Diacyl-sn-glycerol => alpha-Glc-DAG. UDP-D-glucose + 1,2-Diacyl-sn-glycerol <=> UDP + alpha-Glc-DAG (R12902, EC 2.4.1.337). Catalysed by 1,2-diacylglycerol 3-alpha-glucosyltransferase: QFX10_01135.
- UDP-D-galactose + alpha-Glc-DAG => GalGlc-DAG. UDP-D-galactose + alpha-Glc-DAG <=> UDP + GalGlc-DAG (R12903, EC 2.4.1.-). Catalysed by 1,2-diacylglycerol-3-alpha-glucose alpha-1,2-galactosyltransferase: QFX10_01130.
- Phosphatidylglycerol + GroP-Gal-Glc-DAG => Polyglycerolphosphate lipoteichoic acid. n Phosphatidylglycerol + GroP-Gal-Glc-DAG <=> n 1,2-Diacyl-sn-glycerol + Polyglycerolphosphate lipoteichoic acid (R12813). Catalysed by lipoteichoic acid synthase: QFX10_00830, QFX10_01115.

## Other genes on the map
- QFX10_02615: LCP family protein [K01005; EC 2.7.8.-]
- QFX10_05560: LCP family protein [K01005; EC 2.7.8.-]
- QFX10_08770: LCP family protein [K01005; EC 2.7.8.-]

This pathway is Teichoic acid biosynthesis - Ligilactobacillus faecis.
KEGG pathway lfd00552
Class: Metabolism > Glycan biosynthesis and metabolism

Teichoic acids (TAs) are a class of cell surface glycopolymers found in the cell wall of Gram-positive bacteria. They are anionic polymers consisting of glycerol phosphate (GroP) or ribitol phosphate (RboP) repeat units linked by phosphodiester bonds. There are two types of teichoic acids: wall teichoic acid (WTA), which is attached to peptidoglycan by a disaccharide linkage unit, and lipoteichoic acid (LTA), which is attached to the plasma membrane by the Glc-DAG anchor. The repat units of both WTA and LTA may further be modified by glycosyl residues and/or D-alanine esters, generating structural variations.
